Organism: Enterocloster lavalensis. Proteins placed by automatic annotation (unreviewed entries).

Sub-pathway: dimethylallyl diphosphate from (2E)-4-hydroxy-3-methylbutenyl diphosphate
Step 1 of 1: 4-hydroxy-3-methylbut-2-enyl diphosphate reductase (EC 1.17.7.4). Genes: ispH (SAMN05216313_102345, A0A1I0C994)
  dimethylallyl diphosphate + 2 oxidized [2Fe-2S]-[ferredoxin] + H2O = (2E)-4-hydroxy-3-methylbut-2-enyl diphosphate + 2 reduced [2Fe-2S]-[ferredoxin] + 2 H(+) [RHEA:24825]
  isopentenyl diphosphate + 2 oxidized [2Fe-2S]-[ferredoxin] + H2O = (2E)-4-hydroxy-3-methylbut-2-enyl diphosphate + 2 reduced [2Fe-2S]-[ferredoxin] + 2 H(+) [RHEA:24488]

Not placed at a step:
Other members. Genes: SAMN05216313_11285 (A0A1I0GM60)

Pathway: dimethylallyl diphosphate biosynthesis (isoprenoid biosynthesis) in Enterocloster lavalensis.
